Organism: Sulfitobacter guttiformis. Proteins placed by automatic annotation (unreviewed entries).

Sub-pathway: nicotinate D-ribonucleotide from nicotinate
Step 1 of 1: nicotinate phosphoribosyltransferase (EC 6.3.4.21). Genes: pncB (C8N30_1770, A0A420DSE2)
  5-phospho-alpha-D-ribose 1-diphosphate + nicotinate + ATP + H2O = nicotinate beta-D-ribonucleotide + ADP + phosphate + diphosphate [RHEA:36163]

Sub-pathway: deamido-NAD(+) from nicotinate D-ribonucleotide
Step 1 of 1: nicotinate-nucleotide adenylyltransferase (EC 2.7.7.18). Genes: nadD (C8N30_2068, A0A420DT14)
  nicotinate beta-D-ribonucleotide + ATP + H(+) = deamido-NAD(+) + diphosphate [RHEA:22860]

Sub-pathway: NAD(+) from deamido-NAD(+) (L-Gln route)
Step 1 of 1: NAD(+) synthase (glutamine-hydrolyzing) (EC 6.3.5.1). Genes: nadE (C8N30_2042, A0A420DTD8)
  deamido-NAD(+) + L-glutamine + ATP + H2O = L-glutamate + AMP + diphosphate + NAD(+) + H(+) [RHEA:24384]

Sub-pathway: quinolinate from L-kynurenine
Step 2 of 3: kynureninase (EC 3.7.1.3). Genes: C8N30_3286 (A0A420DIV8)
  L-kynurenine + H2O = anthranilate + L-alanine + H(+) [RHEA:16813]
  3-hydroxy-L-kynurenine + H2O = 3-hydroxyanthranilate + L-alanine + H(+) [RHEA:25143]

Pathway: NAD(+) biosynthesis (cofactor biosynthesis) in Sulfitobacter guttiformis.
